Glycolysis / Gluconeogenesis in Desulfuromonas acetoxidans DSM 684
Subsystem of EMBL GEMs Desulfuromonas acetoxidans DSM 684, a genome-scale metabolic model of Desulfuromonas acetoxidans DSM 684. It holds 19 reactions and 24 genes.
The model file names no subsystems; reactions are grouped by the subsystem or pathway that their identifiers have in BiGG, VMH, KEGG or MetaCyc, so a group may be only a fragment of its pathway.

1. Enolase (ENO), EC 4.2.1.11
   D-Glycerate 2-phosphate ⇌ H2O + Phosphoenolpyruvate  (cytosol)
   Genes: WP_005999379.1

2. Pyruvate kinase (PYK), EC 2.7.1.40
   ADP + H+ + Phosphoenolpyruvate → ATP + Pyruvate  (cytosol)
   Genes: WP_005997369.1 or WP_006000099.1

3. Phosphoenolpyruvate synthase (PPS), EC 2.7.9.2
   ATP + H2O + Pyruvate → AMP + 2 H+ + Phosphoenolpyruvate + Phosphate  (cytosol)
   Genes: WP_006000118.1

4. Glucose 6 phosphate isomerase (G6PI3), EC 5.3.1.9
   Beta D glucose 6 phosphate ⇌ D-Fructose 6-phosphate  (cytosol)
   Genes: WP_006001248.1

5. Phosphofructokinase (PFK), EC 2.7.1.11
   ATP + D-Fructose 6-phosphate → ADP + D-Fructose 1,6-bisphosphate + H+  (cytosol)
   Genes: WP_005999680.1

6. Fructose-bisphosphate aldolase (FBA), EC 4.1.2.13
   D-Fructose 1,6-bisphosphate ⇌ Dihydroxyacetone phosphate + Glyceraldehyde 3-phosphate  (cytosol)
   Genes: WP_006002784.1

7. Triose-phosphate isomerase (TPI), EC 5.3.1.1
   Dihydroxyacetone phosphate ⇌ Glyceraldehyde 3-phosphate  (cytosol)
   Genes: WP_006000741.1 or WP_006000743.1

8. Glyceraldehyde-3-phosphate dehydrogenase (GAPD), EC 1.2.1.59
   Glyceraldehyde 3-phosphate + NAD+ + Phosphate ⇌ 3-Phospho-D-glyceroyl phosphate + H+ + NADH  (cytosol)
   Genes: WP_006000745.1 or WP_006002783.1

9. Glyceraldehyde-3-phosphate dehydrogenase (NAD(P)+) (phosphorylating) (GAPDi_nadp), EC 1.2.1.59
   3-Phospho-D-glyceroyl phosphate + H+ + NADPH → Glyceraldehyde 3-phosphate + NADP+ + Phosphate  (cytosol)
   Genes: WP_006000745.1

10. Phosphoglycerate kinase (PGK), EC 2.7.2.3
   3-Phospho-D-glycerate + ATP ⇌ 3-Phospho-D-glyceroyl phosphate + ADP  (cytosol)
   Genes: WP_006000743.1

11. Fructose-bisphosphatase (FBP), EC 3.1.3.11
   D-Fructose 1,6-bisphosphate + H2O → D-Fructose 6-phosphate + Phosphate  (cytosol)
   Genes: WP_005998228.1 or WP_005999242.1

12. Glucose-6-phosphate isomerase (PGI), EC 5.3.1.9
   D-Glucose 6-phosphate ⇌ D-Fructose 6-phosphate  (cytosol)
   Genes: WP_006001248.1

13. Hexokinase (D-glucose:ATP) (HEX1), EC 2.7.1.2
   ATP + D-Glucose → ADP + D-Glucose 6-phosphate + H+  (cytosol)
   Genes: WP_006001250.1

14. Phosphoglycerate mutase (PGM), EC 5.4.2.12
   D-Glycerate 2-phosphate ⇌ 3-Phospho-D-glycerate  (cytosol)
   Genes: WP_005998505.1 or WP_005998827.1 or WP_006002195.1 or WP_006002470.1

15. 1,4-alpha-glucan branching enzyme (glycogen -> bglycogen) (GLBRAN2), EC 2.4.1.18
   Glycogen → Branching glycogen  (cytosol)
   Genes: WP_006001257.1

16. Glycogen debranching enzyme (bglycogen -> glycogen) (GLDBRAN2), EC 2.4.1.18
   Branching glycogen → Glycogen  (cytosol)

17. Glycogen phosphorylase (GLCP)
   Glycogen + Phosphate → D-Glucose 1-phosphate  (cytosol)
   Genes: WP_006001246.1 or WP_006001257.1 or WP_006001259.1

18. Glucose-1-phosphate adenylyltransferase (GLGC), EC 2.7.7.27
   ATP + D-Glucose 1-phosphate + H+ → ADPglucose + Diphosphate  (cytosol)
   Genes: WP_006001252.1

19. Glycogen synthase (ADPGlc) (GLCS1), EC 2.4.1.21
   ADPglucose → ADP + Glycogen + H+  (cytosol)
   Genes: WP_005999335.1 or WP_006001258.1